# Bles03
Organism: Rattus norvegicus (translated from human by orthology)
Evidence: text mining, prediction, high-throughput screens or automatic expansion of pathway diagrams; not curated as such by hand
Identifier: Q566Q8
Protein name: UPF0696 protein C11orf68 homolog

Text-mined or predicted regulation:
Transcription factors without a cited paper, each regulates transcription of Bles03: A0A8I5ZMQ8, Fos [PAZAR, DoRothEA confidence D]; Egr1, Fosl1 [ENCODE-proximal]